Organism: Tolypothrix sp. PCC 7601, genome GCF_025677855.1 (Cyanobacteriota); 3 of 4 orthologous groups of one pathway present.

- ProB, Glutamate 5-kinase (COG0263; EC 2.7.2.11): HG267_RS27375 (WP_045872452.1, 369 aa)
  L-glutamate + ATP = L-glutamyl 5-phosphate + ADP
- ProA, Gamma-glutamyl phosphate reductase (COG0014; EC 1.2.1.41): HG267_RS16170 (WP_045871916.1, 421 aa), HG267_RS29700 (WP_045871253.1, 435 aa)
  L-glutamate 5-semialdehyde + phosphate + NADP(+) = L-glutamyl 5-phosphate + NADPH + H(+)
- ProC, Pyrroline-5-carboxylate reductase (COG0345; EC 1.5.1.2): HG267_RS30245 (WP_045873101.1, 273 aa)
  (1) L-proline + NAD(+) = (S)-1-pyrroline-5-carboxylate + NADH + 2 H(+). (2) L-proline + NADP(+) = (S)-1-pyrroline-5-carboxylate + NADPH + 2 H(+)
Not found in this genome: OCDMu (COG2423)

Pathway or system: Proline biosynthesis.
